MapMan bin: Coenzyme metabolism > coenzyme A biosynthesis > phosphopantothenoylcysteine synthetase
Species: Dioscorea dumetorum
Database: MapMan bin assignment (PLAZA 5.0)
Identifier: 7.4.3
Parent bin: Coenzyme metabolism > coenzyme A biosynthesis

Genes assigned to this bin (1):
- DDU274G0005
